# External stimuli response > temperature > heat response

Organism: Carpinus fangiana
Source: MapMan bin assignment (PLAZA 5.0)

External stimuli response > temperature > heat response > transcriptional regulator (HsfA1) (2):
- Cfa012485
- Cfa016045

External stimuli response > temperature > heat response > monogalactosyldiacylglycerol lipase (HIL1) (1):
Cfa014829

External stimuli response > temperature > heat response > cytosolic chaperone (Hsp101) (1):
- Cfa019315

External stimuli response > temperature > heat response > organellar chaperone (Clp-p/Clp-m) (2):
- Cfa007627
- Cfa013074

Identifier: 26.4.2
Parent bin: External stimuli response > temperature
Child terms with annotated genes: External stimuli response > temperature > heat response > transcriptional regulator (HsfA1) (2); External stimuli response > temperature > heat response > monogalactosyldiacylglycerol lipase (HIL1) (1); External stimuli response > temperature > heat response > cytosolic chaperone (Hsp101) (1); External stimuli response > temperature > heat response > organellar chaperone (Clp-p/Clp-m) (2)
